EMBL GEMs Arenimonas composti TR7 09 DSM 18010: Inorganic Ion Transport and Metabolism
Organism: Arenimonas composti TR7 09 DSM 18010
26 reactions and 22 genes.
The model file names no subsystems; reactions are grouped by the subsystem or pathway that their identifiers have in BiGG, VMH, KEGG or MetaCyc, so a group may be only a fragment of its pathway.

1. Chloride transport out via proton antiport (2:1) (periplasm) (CLt3_2pp)
   H+ [cytosol] + 2 Chloride [periplasm] -> 2 Chloride [cytosol] + H+ [periplasm]

2. Cobalt (Co+2) transport out via proton antiport (periplasm) (COBALT2t3pp)
   Co2+ [cytosol] + H+ [periplasm] -> H+ [cytosol] + Co2+ [periplasm]
   Genes: WP_051239495.1

3. Copper transport in via permease (no H+) (CU2tpp)
   Cu2+ [periplasm] -> Cu2+ [cytosol]

4. Iron (II) transport via ABC system (periplasm) (FE2abcpp)
   ATP [cytosol] + H2O [cytosol] + Fe2+ [periplasm] -> ADP [cytosol] + Fe2+ [cytosol] + H+ [cytosol] + Phosphate [cytosol]
   Genes: WP_026817806.1

5. Fe-enterobactin transport via ABC system (periplasm) (FEENTERabcpp), EC 3.6.3.34
   ATP [cytosol] + H2O [cytosol] + Fe-enterobactin [periplasm] -> ADP [cytosol] + Fe-enterobactin [cytosol] + H+ [cytosol] + Phosphate [cytosol]

6. Fe-enterobactin reduction (Fe(III)-unloading) (FEENTERR2)
   2 Fe-enterobactin + Reduced FMN -> 2 Enterochelin + 2 Fe2+ + FMN + 2 H+  (cytosol)

7. Enterochelin transport (secretion periplasm) (FEENTERtex)
   Enterochelin [periplasm] + H+ [periplasm] -> H+ [cytosol] + Enterochelin [extracellular space]
   Genes: WP_043797326.1 or WP_043797904.1

8. Magnesium (Mg+2) ABC transporter (ubtake, periplasm) (MG2uabcpp), EC 3.6.3.2
   ATP [cytosol] + H2O [cytosol] + Magnesium [periplasm] -> ADP [cytosol] + H+ [cytosol] + Magnesium [cytosol] + Phosphate [cytosol]
   Genes: WP_026816578.1 or WP_051240054.1

9. Manganese (Mn+2) transport out via proton antiport (periplasm) (MN2t3pp)
   Mn2+ [cytosol] + H+ [periplasm] -> H+ [cytosol] + Mn2+ [periplasm]
   Genes: WP_051239495.1

10. Molybdate transport via ABC system (periplasm) (MOBDabcpp), EC 3.6.3.29
   ATP [cytosol] + H2O [cytosol] + Molybdate [periplasm] -> ADP [cytosol] + H+ [cytosol] + Molybdate [cytosol] + Phosphate [cytosol]
   Genes: WP_026816804.1 and WP_026816805.1 and WP_051239727.1 and WP_051239852.1

11. Sodium proton antiporter (H:NA is 2) (periplasm) (NAt3_2pp)
   Sodium [cytosol] + 2 H+ [periplasm] -> 2 H+ [cytosol] + Sodium [periplasm]
   Genes: WP_051239520.1

12. Sodium transport out via proton antiport (cytoplasm to periplasm) (NAt3pp)
   Sodium [cytosol] + H+ [periplasm] -> H+ [cytosol] + Sodium [periplasm]
   Genes: WP_026815697.1

13. Ammonia reversible transport (periplasm) (NH4tpp)
   Ammonium [periplasm] <-> Ammonium [cytosol]
   Genes: WP_026817447.1 (can also be spontaneous)

14. Nickle (Ni+2) transport out via proton antiport (periplasm) (NI2t3pp)
   Nickel [cytosol] + H+ [periplasm] -> H+ [cytosol] + Nickel [periplasm]
   Genes: WP_051239495.1

15. NO transport (diffusion) (NOtpp)
   Nitric oxide [periplasm] <-> Nitric oxide [cytosol]
   Genes: none (spontaneous)

16. Phosphate reversible transport via symport (periplasm) (PIt2rpp)
   H+ [periplasm] + Phosphate [periplasm] <-> H+ [cytosol] + Phosphate [cytosol]
   Genes: WP_026817644.1

17. Phosphate transport via ABC system (uptake, periplasm) (PIuabcpp), EC 3.6.3.27
   ATP [cytosol] + H2O [cytosol] + Phosphate [periplasm] -> ADP [cytosol] + H+ [cytosol] + 2 Phosphate [cytosol]
   Genes: WP_026817786.1 and WP_026817787.1 and WP_026817788.1 and WP_043797326.1

18. Sulfate transport in via proton symport (periplasm to cytoplasm) (SO4t2pp)
   H+ [periplasm] + Sulfate [periplasm] -> H+ [cytosol] + Sulfate [cytosol]
   Genes: WP_026816255.1

19. Sulfate transport via ABC system (periplasm) (SULabcpp), EC 3.6.3.25
   ATP [cytosol] + H2O [cytosol] + Sulfate [periplasm] -> ADP [cytosol] + H+ [cytosol] + Phosphate [cytosol] + Sulfate [cytosol]
   Genes: WP_026816804.1 and WP_026816805.1 and WP_051239727.1 and WP_051239852.1

20. Thiosulfate transport via ABC system (periplasm) (TSULabcpp), EC 3.6.3.25
   ATP [cytosol] + H2O [cytosol] + Thiosulfate [periplasm] -> ADP [cytosol] + H+ [cytosol] + Phosphate [cytosol] + Thiosulfate [cytosol]
   Genes: WP_026816804.1 and WP_026816805.1 and WP_051239727.1 and WP_051239852.1

21. Cadmium (Cd+2) transport out via proton antiport (periplasm) (CD2t3pp)
   Cadmium [cytosol] + H+ [periplasm] -> H+ [cytosol] + Cadmium [periplasm]
   Genes: WP_051239495.1

22. Cadmium (+2) transport in via permease (no H+) (CD2tpp)
   Cadmium [periplasm] -> Cadmium [cytosol]

23. Potassium transport in via proton symport (periplasm) (Kt2pp)
   H+ [periplasm] + Potassium [periplasm] -> H+ [cytosol] + Potassium [cytosol]
   Genes: WP_026817256.1 or (WP_026817256.1 and WP_043797566.1)

24. Potassium transport out via proton antiport (periplasm) (Kt3pp)
   Potassium [cytosol] + H+ [periplasm] -> H+ [cytosol] + Potassium [periplasm]
   Genes: WP_026815697.1 or WP_026816547.1 or WP_051239467.1

25. Zinc (Zn+2) transport out via proton antiport (periplasm) (ZN2t3pp)
   Zinc [cytosol] + H+ [periplasm] -> H+ [cytosol] + Zinc [periplasm]
   Genes: WP_051239495.1

26. Zinc transport in via permease (no H+) (ZN2tpp)
   Zinc [periplasm] -> Zinc [cytosol]

Genes: WP_051239495.1, WP_026817806.1, WP_043797326.1, WP_043797904.1, WP_026817256.1, WP_043797566.1, WP_026815697.1, WP_026816547.1, WP_051239467.1, WP_026816578.1, WP_051240054.1, WP_026816804.1, WP_026816805.1, WP_051239727.1, WP_051239852.1, WP_051239520.1, WP_026817447.1, WP_026817644.1, WP_026817786.1, WP_026817787.1, WP_026817788.1, WP_026816255.1